Oxidative phosphorylation in Pseudomonas pohangensis

Class: Energy metabolism. Proteins placed by automatic annotation (unreviewed entries).

Member: cytochrome-c oxidase (EC 7.1.1.9). Genes: SAMN05216296_1609 (A0A1H2FIK9), SAMN05216296_1613 (A0A1H2FIX9), SAMN05216296_3390 (A0A1H2HZZ7)
  4 Fe(II)-[cytochrome c] + O2 + 8 H(+)(in) = 4 Fe(III)-[cytochrome c] + 2 H2O + 4 H(+)(out) [RHEA:11436]
Other members. Genes: SAMN05216296_1612 (A0A1H2FIQ0), SAMN05216296_1616 (A0A1H2FIX4)
